Oxidative phosphorylation in Moelleriella libera RCEF 2490

Class: Energy metabolism. Proteins placed by automatic annotation (unreviewed entries).

Other members. Genes: AAL_03306 (A0A162IQY7), AAL_07498 (A0A166NH74), AAL_02252 (A0A166PXC8)
